Polypeptide chain elongation in Acinetobacter dispersus

Class: Protein biosynthesis. Proteins placed by automatic annotation (unreviewed entries).

Other members. Genes: efp (F904_00048, N9R2N7)
